EMBL GEMs Arthrobacter alpinus ERGS4 06: Nucleotide Salvage Pathway
Organism: Arthrobacter alpinus ERGS4 06
71 reactions and 39 genes.
The model file names no subsystems; reactions are grouped by the subsystem or pathway that their identifiers have in BiGG, VMH, KEGG or MetaCyc, so a group may be only a fragment of its pathway.

- Adenosine + H+ + H2O → Inosine + Ammonium in the cytosol. Adenosine deaminase (EC 3.5.4.4), encoded by WP_062286233.1 or WP_062293954.1.
- Inosine + Phosphate ⇌ Hypoxanthine + Alpha-D-Ribose 1-phosphate in the cytosol. Purine-nucleoside phosphorylase (Inosine) (EC 2.4.2.15), encoded by WP_082634380.1.
- H2O + Hypoxanthine + NAD+ → H+ + NADH + Xanthine in the cytosol. Hypoxanthine dehydrogenase (EC 1.17.1.4), encoded by WP_082634268.1.
- Phosphate + Xanthosine ⇌ Alpha-D-Ribose 1-phosphate + Xanthine in the cytosol. Purine-nucleoside phosphorylase (Xanthosine) (EC 2.4.2.1), encoded by WP_082634380.1.
- Adenosine + Phosphate ⇌ Adenine + Alpha-D-Ribose 1-phosphate in the cytosol. Purine-nucleoside phosphorylase (Adenosine) (EC 2.4.2.1), encoded by WP_082634380.1.
- Adenine + 5-Phospho-alpha-D-ribose 1-diphosphate → AMP + Diphosphate in the cytosol. Adenine phosphoribosyltransferase (EC 2.4.2.8), encoded by WP_062293769.1.
- Deoxyadenosine + Phosphate ⇌ 2-Deoxy-D-ribose 1-phosphate + Adenine in the cytosol. Purine-nucleoside phosphorylase (Deoxyadenosine) (EC 2.4.2.1), encoded by WP_082634380.1.
- Deoxyuridine + Phosphate ⇌ 2-Deoxy-D-ribose 1-phosphate + Uracil in the cytosol. Deoxyuridine phosphorylase (EC 2.4.2.4), no gene assigned.
- Deoxyguanosine + Phosphate ⇌ 2-Deoxy-D-ribose 1-phosphate + Guanine in the cytosol. Purine-nucleoside phosphorylase (Deoxyguanosine) (EC 2.4.2.4), encoded by WP_082634380.1.
- Deoxyinosine + Phosphate ⇌ 2-Deoxy-D-ribose 1-phosphate + Hypoxanthine in the cytosol. Purine-nucleoside phosphorylase (Deoxyinosine) (EC 2.4.2.4), encoded by WP_082634380.1.
- Phosphate + Thymidine ⇌ 2-Deoxy-D-ribose 1-phosphate + Thymine in the cytosol. Thymidine phosphorylase (EC 2.4.2.4), encoded by WP_062291559.1.
- Hypoxanthine + 5-Phospho-alpha-D-ribose 1-diphosphate → IMP + Diphosphate in the cytosol. Hypoxanthine phosphoribosyltransferase (Hypoxanthine) (EC 2.4.2.8), encoded by WP_062286298.1.
- Guanine + H+ + H2O → Ammonium + Xanthine in the cytosol. Guanine deaminase (EC 3.5.4.3), encoded by WP_062290464.1.
- H2O + NAD+ + Xanthine → H+ + NADH + Urate in the cytosol. Xanthine dehydrogenase (EC 1.17.1.4), encoded by WP_082634268.1.
- Guanine + 5-Phospho-alpha-D-ribose 1-diphosphate → GMP + Diphosphate in the cytosol. Guanine phosphoribosyltransferase (EC 2.4.2.8), encoded by WP_062293769.1.
- ATP + GMP ⇌ ADP + GDP in the cytosol. Guanylate kinase (GMP:ATP) (EC 2.7.4.8), encoded by WP_062288216.1 or WP_082634222.1.
- Guanosine + Phosphate ⇌ Guanine + Alpha-D-Ribose 1-phosphate in the cytosol. Purine-nucleoside phosphorylase (Guanosine) (EC 2.4.2.15), encoded by WP_082634380.1.
- 5-Phospho-alpha-D-ribose 1-diphosphate + Uracil → Diphosphate + UMP in the cytosol. Uracil phosphoribosyltransferase (EC 2.4.2.9), encoded by WP_062285495.1 or WP_062288447.1.
- ATP + UMP ⇌ ADP + UDP in the cytosol. UMP kinase (EC 2.7.4.4), encoded by WP_062290433.1 or WP_062292844.1 or WP_082634349.1.
- AMP + ATP ⇌ 2 ADP in the cytosol. Adenylate kinase (EC 2.7.4.3), encoded by WP_062286650.1.
- AMP + GTP ⇌ ADP + GDP in the cytosol. Adentylate kinase (GTP) (EC 2.7.4.4), encoded by WP_062286650.1.
- ATP → CAMP + Diphosphate in the cytosol. Adenylate cyclase (EC 4.6.1.1), encoded by WP_062285874.1 or WP_062286076.1 or WP_082634561.1.
- CAMP + H2O → AMP + H+ in the cytosol. 3',5'-cyclic-nucleotide phosphodiesterase (EC 3.1.4.53), encoded by WP_062292468.1.
- Adenosine + ATP → ADP + AMP + H+ in the cytosol. Adenosine kinase (EC 2.7.1.74), encoded by WP_062286650.1.
- 2 ATP + H+ → P1,P4-Bis(5'-adenosyl) tetraphosphate + Diphosphate in the cytosol. Ap4A synthetase (EC 2.7.7), encoded by WP_062286311.1.
- P1,P4-Bis(5'-adenosyl) tetraphosphate + H2O → 2 ADP + 2 H+ in the cytosol. Ap4A hydrolase (EC 3.6.1.41), no gene assigned.
- ATP + H+ + H2O → ITP + Ammonium in the cytosol. ATP amine hydrolysis (spontaneous) (EC 3.5.4.18), spontaneous (no gene).
- AMP + ITP ⇌ ADP + IDP in the cytosol. Adentylate kinase (ITP), encoded by WP_062286650.1.
- H2O + ITP → H+ + IMP + Diphosphate in the cytosol. Nucleoside triphosphate pyrophosphorylase (itp) (EC 3.6.1.8), encoded by WP_062287228.1 or WP_082634568.1.
- Cytosine + H+ + H2O → Ammonium + Uracil in the cytosol. Cytosine deaminase (EC 3.5.4.1), encoded by WP_062285497.1.
- Cytidine + H+ + H2O → Ammonium + Uridine in the cytosol. Cytidine deaminase (EC 3.5.4.5), encoded by WP_062291566.1.
- ATP + CMP ⇌ ADP + CDP in the cytosol. Cytidylate kinase (CMP) (EC 2.7.4.25), encoded by WP_062290433.1 or WP_062292844.1.
- ATP + CDP ⇌ ADP + CTP in the cytosol. Nucleoside-diphosphate kinase (ATP:CDP) (EC 2.7.4.6), encoded by WP_062288228.1.
- CTP + H2O → CMP + H+ + Diphosphate in the cytosol. Nucleoside triphosphate pyrophosphorylase (ctp) (EC 3.6.1.8), encoded by WP_062290590.1 or WP_082634568.1.
- CDP + Reduced thioredoxin → DCDP + H2O + Oxidized thioredoxin in the cytosol. Ribonucleoside-diphosphate reductase (CDP) (EC 1.17.4.1), encoded by WP_062286549.1 or (WP_062288299.1 and WP_062293384.1).
- ATP + DCMP ⇌ ADP + DCDP in the cytosol. Cytidylate kinase (dCMP) (EC 2.7.4.25), encoded by WP_062290433.1.
- ATP + DCDP ⇌ ADP + DCTP in the cytosol. Nucleoside-diphosphate kinase (ATP:dCDP) (EC 2.7.4.6), encoded by WP_062288228.1.
- DCTP + H+ + H2O → DUTP + Ammonium in the cytosol. DCTP deaminase (EC 3.5.4.13), encoded by WP_062285918.1.
- DUTP + H2O → DUMP + H+ + Diphosphate in the cytosol. DUTP diphosphatase (EC 3.6.1.23), encoded by WP_082634311.1.
- DUMP + 5,10-Methylenetetrahydrofolate → 7,8-Dihydrofolate + DTMP in the cytosol. Thymidylate synthase (EC 2.1.1.45), encoded by WP_062286599.1.
- ATP + DTMP ⇌ ADP + DTDP in the cytosol. DTMP kinase (EC 2.7.4.9), encoded by WP_082633903.1.
- ATP + DTDP ⇌ ADP + DTTP in the cytosol. Nucleoside-diphosphate kinase (ATP:dTDP) (EC 2.7.4.6), encoded by WP_062288228.1.
- DTTP + H2O → DTMP + H+ + Diphosphate in the cytosol. Nucleoside triphosphate pyrophosphorylase (dttp) (EC 3.6.1.19), encoded by WP_082634568.1.
- ATP + DUDP ⇌ ADP + DUTP in the cytosol. Nucleoside-diphosphate kinase (ATP:dUDP) (EC 2.7.4.6), encoded by WP_062288228.1.
- DCTP + H2O → DCMP + H+ + Diphosphate in the cytosol. Nucleoside triphosphate pyrophosphorylase (dctp) (EC 3.6.1.65), encoded by WP_062290590.1 or WP_082634568.1.
- Deoxyadenosine + H+ + H2O → Deoxyinosine + Ammonium in the cytosol. Deoxyadenosine deaminase (EC 3.5.4.4), encoded by WP_062286233.1.
- ATP + Deoxyuridine → ADP + DUMP + H+ in the cytosol. Deoxyuridine kinase (ATP:Deoxyuridine) (EC 2.7.1.21), encoded by WP_062286378.1.
- GTP + 2 H2O → GMP + 2 H+ + 2 Phosphate in the cytosol. GTP diphosphohydrolase (EC 3.6.1.5), encoded by WP_082634219.1.
- GTP + H+ + H2O → Ammonium + XTP in the cytosol. GTP amine hydrolysis (spontaneous), spontaneous (no gene).
- H2O + XTP → H+ + Diphosphate + Xanthosine 5'-phosphate in the cytosol. Nucleoside triphosphate pyrophosphorylase (xtp) (EC 3.6.1.66), encoded by WP_062287228.1.
- GTP → 3',5'-Cyclic GMP + Diphosphate in the cytosol. Guanylate cyclase (EC 4.6.1.2), encoded by WP_062286076.1.
- 3',5'-Cyclic GMP + H2O → GMP + H+ in the cytosol. 3',5'-cyclic-nucleotide phosphodiesterase (EC 3.1.4.35), encoded by WP_062292468.1.
- ATP + GDP ⇌ ADP + GTP in the cytosol. Nucleoside-diphosphate kinase (ATP:GDP) (EC 2.7.4.6), encoded by WP_062288228.1.
- ATP + UDP ⇌ ADP + UTP in the cytosol. Nucleoside-diphosphate kinase (ATP:UDP) (EC 2.7.4.6), encoded by WP_062288228.1.
- H2O + UTP → H+ + Diphosphate + UMP in the cytosol. Nucleoside triphosphate pyrophosphorylase (utp) (EC 3.6.1.8), encoded by WP_082634568.1.
- UTP + Flavodoxin (reduced) - obsolete → DUTP + H2O + Flavodoxin (oxidized) - obsolete in the cytosol. Ribonucleoside-triphosphate reductase (UTP) (flavodoxin), no gene assigned.
- ATP + H+ + Nicotinate D-ribonucleotide ⇌ Deamino-NAD+ + Diphosphate in the cytosol. Nicotinate-nucleotide adenylyltransferase (EC 2.7.7.18), encoded by WP_082634211.1.
- GTP + H2O → GMP + H+ + Diphosphate in the cytosol. Nucleoside triphosphate pyrophosphorylase (gtp) (EC 3.6.1.8), encoded by WP_082634568.1.
- ATP + H2O → AMP + H+ + Diphosphate in the cytosol. Nucleoside triphosphate pyrophosphorylase (atp) (EC 3.6.1.8), encoded by WP_082634568.1.
- GTP + H2O → Guanosine + Inorganic triphosphate in the cytosol. Nucleoside triphosphate tripolyhydrolase, encoded by WP_062290841.1.
- ADP + Reduced thioredoxin → DADP + H2O + Oxidized thioredoxin in the cytosol. Ribonucleoside-diphosphate reductase (ADP) (EC 1.17.4.1), encoded by WP_062286549.1.
- ATP + DAMP ⇌ ADP + DADP in the cytosol. Deoxyadenylate kinase (EC 2.7.4.3), encoded by WP_062286156.1 or WP_062286650.1.
- ATP + DADP ⇌ ADP + DATP in the cytosol. Nucleoside-diphosphate kinase (ATP:dADP) (EC 2.7.4.6), encoded by WP_062288228.1.
- DATP + H2O → DAMP + H+ + Diphosphate in the cytosol. Nucleoside triphosphate pyrophosphorylase (datp) (EC 3.6.1.19), encoded by WP_082634568.1.
- GDP + Reduced thioredoxin → DGDP + H2O + Oxidized thioredoxin in the cytosol. Ribonucleoside-diphosphate reductase (GDP) (EC 1.17.4.1), encoded by WP_062286549.1 or (WP_062288299.1 and WP_062293384.1).
- ATP + DGMP ⇌ ADP + DGDP in the cytosol. Deoxyguanylate kinase (dGMP:ATP) (EC 2.7.4.8), encoded by WP_062288216.1 or WP_082634222.1.
- ATP + DGDP ⇌ ADP + DGTP in the cytosol. Nucleoside-diphosphate kinase (ATP:dGDP) (EC 2.7.4.6), encoded by WP_062288228.1.
- DGTP + H2O → DGMP + H+ + Diphosphate in the cytosol. Nucleoside triphosphate pyrophosphorylase (dgtp) (EC 3.6.1.19), encoded by WP_082634568.1.
- DGTP + H2O → Deoxyguanosine + Inorganic triphosphate in the cytosol. Nucleoside triphosphate tripolyhydrolase (EC 3.1.5.1), encoded by WP_062290841.1.
- Reduced thioredoxin + UDP → DUDP + H2O + Oxidized thioredoxin in the cytosol. Ribonucleoside-diphosphate reductase (UDP) (EC 1.17.4.1), encoded by WP_062286549.1.
- ATP + Thymidine → ADP + DTMP + H+ in the cytosol. Thymidine kinase (ATP:thymidine) (EC 2.7.1.21), encoded by WP_062286378.1.